Organism: Ooceraea biroi. Proteins placed by automatic annotation (unreviewed entries).

Sub-pathway: 7,8-dihydroneopterin triphosphate from GTP
Step 1 of 1: GTP cyclohydrolase I (EC 3.5.4.16). Genes: X777_09473 (A0A026W6H9)
  GTP + H2O = 7,8-dihydroneopterin 3'-triphosphate + formate + H(+) [RHEA:17473]

Pathway: 7,8-dihydroneopterin triphosphate biosynthesis (cofactor biosynthesis) in Ooceraea biroi.
